Organism: Secale cereale
Source: MapMan bin assignment (PLAZA 5.0)

Genes assigned to this bin (3):
- GWHGASIY005430
- GWHGASIY005448
- GWHGASIY015220

MapMan bin: Protein modification > phosphorylation > TKL protein kinase superfamily > MLK protein kinase families > protein kinase (MLK-I)
Identifier: 18.4.1.31.1
Parent bin: Protein modification > phosphorylation > TKL protein kinase superfamily > MLK protein kinase families
